Organism: Christensenella hongkongensis. Proteins placed by automatic annotation (unreviewed entries).

Sub-pathway: GMP from XMP (L-Gln route)
Step 1 of 1: GMP synthase (glutamine-hydrolyzing) (EC 6.3.5.2). Genes: guaA (CHK_1158, A0A0M2NMB3)
  XMP + L-glutamine + ATP + H2O = GMP + L-glutamate + AMP + diphosphate + 2 H(+) [RHEA:11680]

Pathway: GMP biosynthesis (purine metabolism) in Christensenella hongkongensis.
